Gut microbiome atlas model msp_0034: beta-Alanine metabolism
Organism: [Faecalibacterium] sp. CAG:74 (metagenomic species pangenome msp_0034)
5 reactions.
The model file names no subsystems; reactions are grouped by the subsystem or pathway that their identifiers have in BiGG, VMH, KEGG or MetaCyc, so a group may be only a fragment of its pathway.

1. beta-Aminopropion aldehyde:NAD+ oxidoreductase, EC 1.2.1.3
   H2O + NAD + 3-Aminopropanal => NADH + 2 H+ + beta-Alanine  (cytosol)

2. L-Lysine:beta-alanine ligase (AMP-forming), EC 6.3.2.11
   ATP + L-Lysine + beta-Alanine => PPi + AMP + beta-Alanyl-L-lysine  (cytosol)

3. L-Arginine:beta-alanine ligase (AMP-forming), EC 6.3.2.11
   ATP + L-Arginine + beta-Alanine => PPi + AMP + beta-Alanyl-L-arginine  (cytosol)

4. (R)-Pantoate:beta-alanine ligase (AMP-forming), EC 6.3.2.1
   ATP + beta-Alanine + Pantoate => PPi + AMP + PAN  (cytosol)

5. Propanoyl-CoA:(acceptor) 2,3-oxidoreductase, EC 1.3.99.3
   Acrylyl-CoA + FADH2 => FAD + Propionyl-CoA  (cytosol)